# Monobactam biosynthesis - Brucella inopinata
KEGG pathway bio00261
Organism: Brucella inopinata (Prokaryotes > Bacteria > Alphaproteobacteria > Brucella)
The steps and any description are KEGG's general ones. This genome's genes are matched to them by orthology.
Class: Metabolism > Biosynthesis of other secondary metabolites

Monobactams are beta-lactam antibiotics containing a monocyclic beta-lactam nucleus, which is structurally different from penicillin and cephalosporin core structures with another fused ring. This diagram shows biosynthesis of nocardicin A, a naturally occurring monobactam, via the pentapeptide formed by condensation of L-4-hydroxyphenylglycine (L-pHPG), L-arginine and L-serine. Other naturally occurring monobactams are also shown but the biosynthetic pathway is not yet fully characterized. Sulfazecin and other 3-aminomonobactamic acid derivatives are derived from serine or threonine, and tabtoxinine-beta-lactam is a phytotoxin. Aztreonam, a synthetic monobactam originally isolated as SQ 26,180 from Chromobacterium violaceum, is the first clinically used monobactam.

## Reactions
- L-Aspartate => 4-Phospho-L-aspartate. ATP + L-Aspartate <=> ADP + 4-Phospho-L-aspartate (R00480, EC 2.7.2.4). Catalysed by aspartate kinase: BR141012304_10845.
- Sulfate => Adenylyl sulfate. ATP + Sulfate <=> Diphosphate + Adenylyl sulfate (R00529, EC 2.7.7.4). Catalysed by bifunctional enzyme CysN/CysC: cysNC (BR141012304_10377); sulfate adenylyltransferase subunit 2: cysD (BR141012304_10378).
- Pyruvate + L-Aspartate 4-semialdehyde => (2S,4S)-4-Hydroxy-2,3,4,5-tetrahydrodipicolinate. L-Aspartate 4-semialdehyde + Pyruvate <=> (2S,4S)-4-Hydroxy-2,3,4,5-tetrahydrodipicolinate + H2O (R10147, EC 4.3.3.7). Catalysed by 4-hydroxy-tetrahydrodipicolinate synthase: BR141012304_11997, BR141012304_20241.
- (2S,4S)-4-Hydroxy-2,3,4,5-tetrahydrodipicolinate => 2,3,4,5-Tetrahydrodipicolinate. 2,3,4,5-Tetrahydrodipicolinate + NAD+ + H2O <=> (2S,4S)-4-Hydroxy-2,3,4,5-tetrahydrodipicolinate + NADH + H+ (R04198, EC 1.17.1.8). Catalysed by 4-hydroxy-tetrahydrodipicolinate reductase: dapB (BR141012304_20827).
- (2S,4S)-4-Hydroxy-2,3,4,5-tetrahydrodipicolinate => 2,3,4,5-Tetrahydrodipicolinate. 2,3,4,5-Tetrahydrodipicolinate + NADP+ + H2O <=> (2S,4S)-4-Hydroxy-2,3,4,5-tetrahydrodipicolinate + NADPH + H+ (R04199, EC 1.17.1.8). Catalysed by 4-hydroxy-tetrahydrodipicolinate reductase: dapB.

## Other genes on the map
- asd (BR141012304_20131): aspartate-semialdehyde dehydrogenase [K00133; EC 1.2.1.11]
